Translesion synthesis by POLK

Organism: Gallus gallus
Source: Reactome R-GGA-5655862; GO: error-prone translesion synthesis (GO:0042276)

Inferred computationally, by protein orthology, from the curated human pathway; names of forms and residue numbers follow that pathway's proteins.

Parent pathway: Translesion synthesis by Y family DNA polymerases bypasses lesions on DNA template

References, PMID: 24648516, 11784855, 20660785, 22772988, 11006276, 11058110, 12145297, 19492058, 15475561, 22721435, 19170759, 12444249

Steps in order:

1. POLK forms a quaternary complex with REV1 and POLZ on damaged DNA template
Reaction: POLZ + MonoUb:K164-PCNA:RPA:RFC:Tg-DNA Template,OGUA-DNA Template,BPDE-G-DNA Template + POLK:Mg2+,Mn2+ + A0A8V0YTN6 → POLK:REV1:POLZ:MonoUb:K164-PCNA:RPA:RFC:Tg-DNA Template,OGUA-DNA Template,BPDE-G-DNA Template
Takes place in: nucleoplasm
Where:
  POLZ = complex of MAD2L2, REV3L
  MonoUb:K164-PCNA:RPA:RFC:Tg-DNA Template,OGUA-DNA Template,BPDE-G-DNA Template = complex of MonoUb:K164-PCNA:RPA:RFC, Ghost homologue of Tg-DNA Template,OGUA-DNA Template,BPDE-G-DNA Template
  MonoUb:K164-PCNA:RPA:RFC = complex of RPA heterotrimer, RFC Heteropentamer, MonoUb:K164-PCNA homotrimer
  RPA heterotrimer = complex of RPA2(1-270), Homologues of RPA1, RPA3
  Homologues of RPA1 = any of RPA1
  RFC Heteropentamer = complex of RFC1, RFC5, RFC4, RFC2, RFC3
  MonoUb:K164-PCNA homotrimer = complex of 2 PCNA, MonoUb:K164-PCNA
  MonoUb:K164-PCNA = complex of Ubiquitin, MonoUb-K164-PCNA
  Ubiquitin = any of UBA52(1-76), ubiquitin (RPS27A), RPS27A(1-76)
  MonoUb-K164-PCNA: with ubiquitinylated lysine at 164
  POLK:Mg2+,Mn2+ = complex of Mg2+,Mn2+, POLK
  Mg2+,Mn2+ = any of Mg2+, Mn2+
  POLK:REV1:POLZ:MonoUb:K164-PCNA:RPA:RFC:Tg-DNA Template,OGUA-DNA Template,BPDE-G-DNA Template = complex of POLZ, MonoUb:K164-PCNA:RPA:RFC:Tg-DNA Template,OGUA-DNA Template,BPDE-G-DNA Template, POLK:Mg2+,Mn2+, A0A8V0YTN6
References, PMID: 16611994, 20952260, 11784855, 22859295, 22700975, 23143872, 19170759
Follows, from another pathway: RAD18:UBE2B or RBX1:CUL4:DDB1:DTL monoubiquitinates PCNA (in Recognition of DNA damage by PCNA-containing replication complex)
Next: step 2

2. POLK incorporates dNMP opposite to damaged DNA base
Reaction: POLK:REV1:POLZ:MonoUb:K164-PCNA:RPA:RFC:Tg-DNA Template,OGUA-DNA Template,BPDE-G-DNA Template + dNTP → PPi + POLK:REV1:POLZ:MonoUb:K164-PCNA:RPA:RFC:(Tg:A)-DNA Template,(OGUA:A)-DNA Template,(BPDE-G:C)-DNA Template
Takes place in: nucleoplasm
Enzyme or catalyst: POLK:REV1:POLZ:MonoUb:K164-PCNA:RPA:RFC:Tg-DNA Template,OGUA-DNA Template,BPDE-G-DNA Template, DNA-directed DNA polymerase activity (active unit: POLK:Mg2+,Mn2+) (EC 2.7.7.7)
Where:
  dNTP = 2'-deoxyribonucleoside triphosphate
  POLK:REV1:POLZ:MonoUb:K164-PCNA:RPA:RFC:(Tg:A)-DNA Template,(OGUA:A)-DNA Template,(BPDE-G:C)-DNA Template = complex of POLZ, MonoUb:K164-PCNA:RPA:RFC:(Tg:A)-DNA Template,(OGUA:A)-DNA Template,(BPDE-G:C)-DNA Template, POLK:Mg2+,Mn2+, A0A8V0YTN6
  MonoUb:K164-PCNA:RPA:RFC:(Tg:A)-DNA Template,(OGUA:A)-DNA Template,(BPDE-G:C)-DNA Template = complex of Ghost homologue of (Tg:A)-DNA Template,(OGUA:A)-DNA Template,(BPDE-G:C)-DNA Template, MonoUb:K164-PCNA:RPA:RFC
References, PMID: 24648516, 12952891, 20660785, 22772988, 10887153, 11058110, 12145297, 19492058, 15475561, 3941892, 22721435
Next: step 3

3. POLK and POLZ cooperate in elongation of mispaired primer termini
Reaction: 10 dNTP + POLK:REV1:POLZ:MonoUb:K164-PCNA:RPA:RFC:(Tg:A)-DNA Template,(OGUA:A)-DNA Template,(BPDE-G:C)-DNA Template → POLZ + POLK:MonoUb:K164-PCNA:RPA:RFC:(Tg:A-mispaireddNMPs)-DNA Template,(OGUA:A-mispaireddNMPs)-DNA Template,(BPDE-G:C-mispaireddNMPs)-DNA Template + 10 PPi + A0A8V0YTN6
Takes place in: nucleoplasm
Enzyme or catalyst: POLK:REV1:POLZ:MonoUb:K164-PCNA:RPA:RFC:(Tg:A)-DNA Template,(OGUA:A)-DNA Template,(BPDE-G:C)-DNA Template, DNA-directed DNA polymerase activity (EC 2.7.7.7)
Where:
  POLK:MonoUb:K164-PCNA:RPA:RFC:(Tg:A-mispaireddNMPs)-DNA Template,(OGUA:A-mispaireddNMPs)-DNA Template,(BPDE-G:C-mispaireddNMPs)-DNA Template = complex of MonoUb:K164-PCNA:RPA:RFC:(Tg:A-mispaireddNMPs)-DNA Template,(OGUA:A-mispaireddNMPs)-DNA Template,(BPDE-G:C-mispaireddNMPs)-DNA Template, POLK:Mg2+,Mn2+
  MonoUb:K164-PCNA:RPA:RFC:(Tg:A-mispaireddNMPs)-DNA Template,(OGUA:A-mispaireddNMPs)-DNA Template,(BPDE-G:C-mispaireddNMPs)-DNA Template = complex of Ghost homologue of (Tg:A-mispaireddNMPs)-DNA Template,(OGUA:A-mispaireddNMPs)-DNA Template,(BPDE-G:C-mispaireddNMPs)-DNA Template, MonoUb:K164-PCNA:RPA:RFC
References, PMID: 11006276, 22859295, 22700975, 23143872, 17043239, 12444249
Leads on, in another pathway, to: Termination of translesion DNA synthesis; TRIM25 binds monoUb:164-PCNA (in Termination of translesion DNA synthesis)

Genes (15): A0A8V0YTN6, MAD2L2, PCNA, POLK, REV3L, RFC1, RFC2, RFC3, RFC4, RFC5, RPA1, RPA2, RPA3, RPS27A, UBA52